A KEGG organism pathway
Organism: Pseudarthrobacter oxydans (Prokaryotes > Bacteria > Actinomycetota > Pseudarthrobacter)
Derived from the reference map by orthology, which does not show that the pathway is active here.

## Genes
* SMD14_00075: peptidylprolyl isomerase [K03767; EC 5.2.1.8]

This pathway is Viral life cycle - HIV-1 - Pseudarthrobacter oxydans.
KEGG pathway pok03250
Class: Genetic Information Processing > Information processing in viruses
